Organism: Rattus norvegicus (translated from human by orthology)

Regulation collected from pathway and interaction resources:
Src (Proto-oncogene tyrosine-protein kinase Src) acts on [this gene product] [HPRD, PhosphoSite, REACH, RLIMS-P, SIGNOR, Sparser, iPTMnet, phosphoELM; PMID 19321744, 21199781, 24055812, 26431493, 26707877, 32903764]
Casp3 (Caspase-3) activates [this gene product] [ACSN, ELM, HINT, HPRD, SPIKE, Wang; PMID 11989976, 17959595, 8626669, 18723680]
A0A8I5Y5L2 acts on [this gene product] [HPRD, REACH, Sparser; PMID 9799233, 31075185, 31225446]
Ezr inhibits [this gene product] [ACSN, HPRD; PMID 10047517, 12045227, 9287351]
Abl1 acts on [this gene product] [PhosphoSite, REACH, Sparser; PMID 24055812, 32903764]
Prkca inhibits [this gene product] [PhosphoSite, REACH, RLIMS-P, SIGNOR, Sparser, iPTMnet; PMID 22469974, 31075185]
A6J6S3 acts on [this gene product] [PhosphoSite, REACH, Sparser, iPTMnet; PMID 32903764]
Map3k20 inhibits [this gene product] [SIGNOR; PMID 19272173]
Rnf128 activates [this gene product] [SIGNOR; PMID 17114425]
Signalling regulators without a cited paper, each activates [this gene product]: Ptk2b [Wang]
Cux1 induces transcription of [this gene product] [Pavlidis2021; PMID 19635798]
Ets1 induces transcription of [this gene product] [ARACNe-GTEx, ExTRI, GEREDB, NTNU.Curated, PAZAR, DoRothEA confidence D; PMID 18006811]
Foxp3 regulates transcription of [this gene product] [HTRIdb; PMID 20554955]
Binding partners, no direction known: Rac2 [HINT, HPRD, SPIKE; PMID 10655614]; Rhoh [HINT, HPRD; PMID 11368848, 11809807]; Vav1 [HPRD, Lit-BM-17, MPPI, NetPath, SPIKE, Wang; PMID 10664460, 12386169]

Target: Arhgdib
Identifier: A0A8I5ZXI2